Isopentenyl diphosphate biosynthesis via DXP pathway in Thioalbus denitrificans

Class: Isoprenoid biosynthesis. Proteins placed by automatic annotation (unreviewed entries).

Sub-pathway: isopentenyl diphosphate from 1-deoxy-D-xylulose 5-phosphate
Step 1 of 6: 1-deoxy-D-xylulose-5-phosphate reductoisomerase (EC 1.1.1.267). Genes: dxr (DFQ59_11548, A0A369BVS9)
  2-C-methyl-D-erythritol 4-phosphate + NADP(+) = 1-deoxy-D-xylulose 5-phosphate + NADPH + H(+) [RHEA:13717]
Step 2 of 6: 2-C-methyl-D-erythritol 4-phosphate cytidylyltransferase (EC 2.7.7.60). Genes: ispD (DFQ59_11448, A0A369BTA6)
  2-C-methyl-D-erythritol 4-phosphate + CTP + H(+) = 4-CDP-2-C-methyl-D-erythritol + diphosphate [RHEA:13429]
Step 3 of 6: 4-(cytidine 5'-diphospho)-2-C-methyl-D-erythritol kinase (EC 2.7.1.148). Genes: ispE (DFQ59_101510, A0A369CH19)
  4-CDP-2-C-methyl-D-erythritol + ATP = 4-CDP-2-C-methyl-D-erythritol 2-phosphate + ADP + H(+) [RHEA:18437]
Step 4 of 6: 2-C-methyl-D-erythritol 2,4-cyclodiphosphate synthase (EC 4.6.1.12). Genes: ispF (DFQ59_11449, A0A369BTK2)
  4-CDP-2-C-methyl-D-erythritol 2-phosphate = 2-C-methyl-D-erythritol 2,4-cyclic diphosphate + CMP [RHEA:23864]
Step 5 of 6: (E)-4-hydroxy-3-methylbut-2-enyl-diphosphate synthase (flavodoxin) (EC 1.17.7.3). Genes: ispG (DFQ59_102186, A0A369CD57)
  (2E)-4-hydroxy-3-methylbut-2-enyl diphosphate + oxidized [flavodoxin] + H2O + 2 H(+) = 2-C-methyl-D-erythritol 2,4-cyclic diphosphate + reduced [flavodoxin] [RHEA:43604]
Step 6 of 6: 4-hydroxy-3-methylbut-2-enyl diphosphate reductase (EC 1.17.7.4). Genes: ispH (DFQ59_10666, A0A369CDE4)
  isopentenyl diphosphate + 2 oxidized [2Fe-2S]-[ferredoxin] + H2O = (2E)-4-hydroxy-3-methylbut-2-enyl diphosphate + 2 reduced [2Fe-2S]-[ferredoxin] + 2 H(+) [RHEA:24488]
  dimethylallyl diphosphate + 2 oxidized [2Fe-2S]-[ferredoxin] + H2O = (2E)-4-hydroxy-3-methylbut-2-enyl diphosphate + 2 reduced [2Fe-2S]-[ferredoxin] + 2 H(+) [RHEA:24825]
